Riboflavin biosynthesis in Leptospira hartskeerlii

Class: Cofactor biosynthesis. Proteins placed by automatic annotation (unreviewed entries).

Sub-pathway: 2-hydroxy-3-oxobutyl phosphate from D-ribulose 5-phosphate
Step 1 of 1: 3,4-dihydroxy-2-butanone-4-phosphate synthase (EC 4.1.99.12); GTP cyclohydrolase II (EC 3.5.4.25). Genes: ribBA (CH357_11835, A0A2M9XB38)
  D-ribulose 5-phosphate = (2S)-2-hydroxy-3-oxobutyl phosphate + formate + H(+) [RHEA:18457]
  GTP + 4 H2O = 2,5-diamino-6-hydroxy-4-(5-phosphoribosylamino)-pyrimidine + formate + 2 phosphate + 3 H(+) [RHEA:23704]

Sub-pathway: riboflavin from 2-hydroxy-3-oxobutyl phosphate and 5-amino-6-(D-ribitylamino)uracil
Step 1 of 2: 6,7-dimethyl-8-ribityllumazine synthase (EC 2.5.1.78). Genes: ribH (CH357_10175, A0A2M9XC91)
  (2S)-2-hydroxy-3-oxobutyl phosphate + 5-amino-6-(D-ribitylamino)uracil = 6,7-dimethyl-8-(1-D-ribityl)lumazine + phosphate + 2 H2O + H(+) [RHEA:26152]

Not placed at a step:
Other members. Genes: CH357_18620 (A0A2M9X8G0)
